MapMan bin: External stimuli response > light > UV-A/blue light > zeitlupe-mediated photoperception > regulator protein (GIGANTEA)
Species: Trifolium pratense
Database: MapMan bin assignment (PLAZA 5.0)
Identifier: 26.1.2.3.2
Parent bin: External stimuli response > light > UV-A/blue light > zeitlupe-mediated photoperception

Genes assigned to this bin (1):
- TPR.G17028
